MapMan bin: Multi-process regulation > phosphatidylinositol and inositol phosphate system > biosynthesis
Species: Acer truncatum
Database: MapMan bin assignment (PLAZA 5.0)
Identifier: 27.5.1
Parent bin: Multi-process regulation > phosphatidylinositol and inositol phosphate system
Child terms with annotated genes: Multi-process regulation > phosphatidylinositol and inositol phosphate system > biosynthesis > phosphatidylinositol synthase (PIS) (1); Multi-process regulation > phosphatidylinositol and inositol phosphate system > biosynthesis > lyso-phosphatidylinositol acyltransferase (LPIAT) (1); Multi-process regulation > phosphatidylinositol and inositol phosphate system > biosynthesis > myo-inositol-1-phosphate synthase (MIPS) (1); Multi-process regulation > phosphatidylinositol and inositol phosphate system > biosynthesis > phosphatidylinositol kinase activities (19); Multi-process regulation > phosphatidylinositol and inositol phosphate system > biosynthesis > inositol phosphate kinase activities (8)

Multi-process regulation > phosphatidylinositol and inositol phosphate system > biosynthesis > phosphatidylinositol synthase (PIS) (1):
Atru.chr5.3321

Multi-process regulation > phosphatidylinositol and inositol phosphate system > biosynthesis > lyso-phosphatidylinositol acyltransferase (LPIAT) (1):
Atru.chr2.30

Multi-process regulation > phosphatidylinositol and inositol phosphate system > biosynthesis > myo-inositol-1-phosphate synthase (MIPS) (1):
Atru.chr4.179

Multi-process regulation > phosphatidylinositol and inositol phosphate system > biosynthesis > phosphatidylinositol kinase activities (19):
Atru.chr13.1334, Atru.chr8.1746, Atru.chr8.615, Atru.chr11.2050, Atru.chr5.2983, Atru.chr1.1377, Atru.chr1.1443, Atru.chr9.607, Atru.chr13.1904, Atru.chr11.2051, Atru.chr12.1329, Atru.chr11.437, Atru.chr2.1789, Atru.chr13.1377, Atru.chr13.1873, Atru.chr9.1967, Atru.chr6.603, Atru.chr11.926, Atru.chr11.1548

Multi-process regulation > phosphatidylinositol and inositol phosphate system > biosynthesis > inositol phosphate kinase activities (8):
- Atru.chr8.2478
- Atru.chr6.1951
- Atru.chr13.911
- Atru.chr1.3283
- Atru.chr4.1248
- Atru.chr6.1644
- Atru.chr3.1993
- Atru.chr13.426
